Transport, Inner Membrane in Acidihalobacter prosperus V6
Subsystem of EMBL GEMs Acidihalobacter prosperus V6, a genome-scale metabolic model of Acidihalobacter prosperus V6. It holds 86 reactions and 30 genes.
The model file names no subsystems; reactions are grouped by the subsystem or pathway that their identifiers have in BiGG, VMH, KEGG or MetaCyc, so a group may be only a fragment of its pathway.

1. 1,2 diacylglycerol transport via flipping (periplasm to cytoplasm, n-C12:0) (12DGR120tipp)
   1,2-Diacyl-sn-glycerol (didodecanoyl, n-C12:0) [periplasm] -> 1,2-Diacyl-sn-glycerol (didodecanoyl, n-C12:0) [cytosol]

2. 2-Acyl-sn-glycero-3-phosphoethanolamine (n-C14:1) transporter via facilitated diffusion (periplasm) (2AGPE141tipp)
   2-Acyl-sn-glycero-3-phosphoethanolamine (n-C14:1) [periplasm] -> 2-Acyl-sn-glycero-3-phosphoethanolamine (n-C14:1) [cytosol]

3. D Glycerate 2 phosphate phosphate antiporter periplasm (2PGt6pp)
   Phosphate [cytosol] + D-Glycerate 2-phosphate [periplasm] -> D-Glycerate 2-phosphate [cytosol] + Phosphate [periplasm]

4. 3OXOADPt LPAREN pp RPAREN (3OXOADPt_pp)
   H+ [periplasm] + 3-Oxoadipate [periplasm] <-> H+ [cytosol] + 3-Oxoadipate [cytosol]

5. 3 Phospho D glycerate phosphate antiporter periplasm (3PGt6pp)
   Phosphate [cytosol] + 3-Phospho-D-glycerate [periplasm] -> 3-Phospho-D-glycerate [cytosol] + Phosphate [periplasm]

6. 4 hydroxyphenylacetate transport in via proton symport periplasm (4HOXPACt2pp)
   H+ [periplasm] + 4-Hydroxyphenylacetate [periplasm] -> H+ [cytosol] + 4-Hydroxyphenylacetate [cytosol]
   Genes: WP_070071332.1

7. Cisaconitate transport periplasm (ACONCtupp)
   Cis-Aconitate [periplasm] -> Cis-Aconitate [cytosol]

8. Arsenite efflux via ATP hydrolysis (periplasm) (ASO3t8pp), EC 3.6.3.16
   Arsenite [cytosol] + ATP [cytosol] + H2O [cytosol] -> ADP [cytosol] + H+ [cytosol] + Phosphate [cytosol] + Arsenite [periplasm]
   Genes: WP_070071534.1

9. Arsenate reversible transport via symport (periplasm) (ASO4rt2rpp)
   H+ [periplasm] + Arsenate [periplasm] <-> Arsenate [cytosol] + H+ [cytosol]

10. Calcium transport via ABC system (periplasm) (CA2abcpp), EC 3.6.3.8
   ATP [cytosol] + H2O [cytosol] + Calcium [periplasm] -> ADP [cytosol] + Calcium [cytosol] + H+ [cytosol] + Phosphate [cytosol]
   Genes: WP_070072391.1 or WP_083250895.1

11. CO2 transporter via diffusion (periplasm) (CO2tpp)
   CO2 [periplasm] <-> CO2 [cytosol]
   Genes: none (spontaneous)

12. D-arabinose transport via proton antiport (periplasm) (DARBt3ipp)
   H+ [periplasm] + D Arabinose [cytosol] -> H+ [cytosol] + D Arabinose [periplasm]

13. Deoxy D ribose transport via proton symport periplasm (DRIBtpp)
   H+ [periplasm] + Deoxyribose [periplasm] <-> H+ [cytosol] + Deoxyribose [cytosol]

14. Ethanol reversible transport via diffusion (periplasm) (ETOHtrpp)
   Ethanol [periplasm] <-> Ethanol [cytosol]
   Genes: none (spontaneous)

15. Iron (III) transport via ABC system (GTP) (periplasm) (FE3Gabcpp)
   GTP [cytosol] + H2O [cytosol] + Fe3+ [periplasm] -> Fe3+ [cytosol] + GDP [cytosol] + H+ [cytosol] + Phosphate [cytosol]
   Genes: WP_070073535.1

16. Enterochelin transport2 via ABC system periplasm (FEENTER2tpp)
   ATP [cytosol] + Enterochelin [cytosol] + H2O [cytosol] -> ADP [cytosol] + H+ [cytosol] + Phosphate [cytosol] + Enterochelin [periplasm]
   Genes: WP_070071377.1

17. Formamide transport (FOAMtrpp)
   Formamide [cytosol] <-> Formamide [periplasm]

18. D-glucuronate transport via proton symport, reversible (periplasm) (GLCURt2rpp)
   D-Glucuronate [periplasm] + H+ [periplasm] <-> D-Glucuronate [cytosol] + H+ [cytosol]

19. 4-aminobutyrate/glutamate antiport (periplasm) (GLUABUTt7pp)
   4-Aminobutanoate [cytosol] + L-Glutamate [periplasm] <-> L-Glutamate [cytosol] + 4-Aminobutanoate [periplasm]
   Genes: WP_070072101.1

20. L-glutamate transport via proton symport, reversible (periplasm) (GLUt2rpp)
   L-Glutamate [periplasm] + H+ [periplasm] <-> L-Glutamate [cytosol] + H+ [cytosol]

21. Glycerol-3-phosphate : phosphate antiporter (periplasm) (GLYC3Pt6pp)
   Phosphate [cytosol] + Glycerol 3-phosphate [periplasm] -> Glycerol 3-phosphate [cytosol] + Phosphate [periplasm]

22. Glycerol transport via channel (periplasm) (GLYCtpp)
   Glycerol [cytosol] <-> Glycerol [periplasm]
   Genes: none (spontaneous)

23. H2O transport via diffusion (periplasm) (H2Otpp)
   H2O [periplasm] <-> H2O [cytosol]
   Genes: WP_070073784.1 (can also be spontaneous)

24. H2s transport (periplasm) (H2St1pp)
   Hydrogen sulfide [cytosol] -> Hydrogen sulfide [periplasm]
   Genes: none (spontaneous)

25. Hydrogen transport diffusion (periplasm) (H2tpp)
   H2 [periplasm] <-> H2 [cytosol]
   Genes: none (spontaneous)

26. L-histidine transport via ABC system (periplasm) (HISabcpp), EC 3.6.3.21
   ATP [cytosol] + H2O [cytosol] + L-Histidine [periplasm] -> ADP [cytosol] + H+ [cytosol] + L-Histidine [cytosol] + Phosphate [cytosol]
   Genes: WP_070072042.1 and WP_083250639.1

27. Hypoxanthine transport in via proton symport (periplasm) (HXANt2pp)
   H+ [periplasm] + Hypoxanthine [periplasm] -> H+ [cytosol] + Hypoxanthine [cytosol]

28. ICITt kt (ICITt_kt)
   H+ [periplasm] + Isocitrate [periplasm] <-> H+ [cytosol] + Isocitrate [cytosol]

29. L-isoleucine reversible transport via proton symport (periplasm) (ILEt2rpp)
   H+ [periplasm] + L-Isoleucine [periplasm] <-> H+ [cytosol] + L-Isoleucine [cytosol]

30. KDO(2)-lipid IV A transport via ABC system (periplasm) (K2L4Aabcpp)
   ATP [cytosol] + H2O [cytosol] + KDO(2)-lipid IV(A) [cytosol] -> ADP [cytosol] + H+ [cytosol] + Phosphate [cytosol] + KDO(2)-lipid IV(A) [periplasm]
   Genes: WP_070072616.1 or WP_070072711.1

31. Methanol reversible transport via diffusion (periplasm) (MEOHtrpp)
   Methanol [periplasm] <-> Methanol [cytosol]
   Genes: none (spontaneous)

32. Methanesulfonate transport via ABC system (periplasm) (MSO3abcpp)
   ATP [cytosol] + H2O [cytosol] + Methanesulfonate [periplasm] -> ADP [cytosol] + H+ [cytosol] + Methanesulfonate [cytosol] + Phosphate [cytosol]
   Genes: WP_070073778.1 and WP_070073858.1 and WP_083250505.1

33. Oxaloacetate transport via proton symport 2 H  periplasm (OAAt2_2pp)
   2 H+ [periplasm] + Oxaloacetate [periplasm] -> 2 H+ [cytosol] + Oxaloacetate [cytosol]

34. Oxalate:Formate antiporter (periplasm) (OXFOt4pp)
   Formate [cytosol] + Oxalate [periplasm] <-> Oxalate [cytosol] + Formate [periplasm]

35. Phosphatidate transport via ABC system (n-C12:0, periplasm) (PA120abcpp)
   ATP [cytosol] + H2O [cytosol] + 1,2-didodecanoyl-sn-glycerol 3-phosphate [cytosol] -> ADP [cytosol] + H+ [cytosol] + Phosphate [cytosol] + 1,2-didodecanoyl-sn-glycerol 3-phosphate [periplasm]
   Genes: WP_070072616.1 or WP_070072711.1

36. Phosphatidate transport via ABC system (n-C14:0, periplasm) (PA140abcpp)
   ATP [cytosol] + H2O [cytosol] + 1,2-ditetradecanoyl-sn-glycerol 3-phosphate [cytosol] -> ADP [cytosol] + H+ [cytosol] + Phosphate [cytosol] + 1,2-ditetradecanoyl-sn-glycerol 3-phosphate [periplasm]
   Genes: WP_070072616.1 or WP_070072711.1

37. Phosphatidate transport via ABC system (n-C14:1, periplasm) (PA141abcpp)
   ATP [cytosol] + H2O [cytosol] + 1,2-ditetradec-7-enoyl-sn-glycerol 3-phosphate [cytosol] -> ADP [cytosol] + H+ [cytosol] + Phosphate [cytosol] + 1,2-ditetradec-7-enoyl-sn-glycerol 3-phosphate [periplasm]
   Genes: WP_070072616.1 or WP_070072711.1

38. Phosphatidate transport via ABC system (n-C16:0, periplasm) (PA160abcpp)
   ATP [cytosol] + H2O [cytosol] + 1,2-dihexadecanoyl-sn-glycerol 3-phosphate [cytosol] -> ADP [cytosol] + H+ [cytosol] + Phosphate [cytosol] + 1,2-dihexadecanoyl-sn-glycerol 3-phosphate [periplasm]
   Genes: WP_070072616.1 or WP_070072711.1

39. Phosphatidate transport via ABC system (n-C16:1, periplasm) (PA161abcpp)
   ATP [cytosol] + H2O [cytosol] + 1,2-dihexadec-9-enoyl-sn-glycerol 3-phosphate [cytosol] -> ADP [cytosol] + H+ [cytosol] + Phosphate [cytosol] + 1,2-dihexadec-9-enoyl-sn-glycerol 3-phosphate [periplasm]
   Genes: WP_070072616.1 or WP_070072711.1

40. Phosphatidate transport via ABC system (n-C18:0, periplasm) (PA180abcpp)
   ATP [cytosol] + H2O [cytosol] + 1,2-dioctadecanoyl-sn-glycerol 3-phosphate [cytosol] -> ADP [cytosol] + H+ [cytosol] + Phosphate [cytosol] + 1,2-dioctadecanoyl-sn-glycerol 3-phosphate [periplasm]
   Genes: WP_070072616.1 or WP_070072711.1

41. Phosphatidate transport via ABC system (n-C18:1, periplasm) (PA181abcpp)
   ATP [cytosol] + H2O [cytosol] + 1,2-dioctadec-11-enoyl-sn-glycerol 3-phosphate [cytosol] -> ADP [cytosol] + H+ [cytosol] + Phosphate [cytosol] + 1,2-dioctadec-11-enoyl-sn-glycerol 3-phosphate [periplasm]
   Genes: WP_070072616.1 or WP_070072711.1

42. Phenylacetic acid transport via sodium symport MSF (PACt3)
   Sodium [periplasm] + Phenylacetic acid [periplasm] <-> Sodium [cytosol] + Phenylacetic acid [cytosol]

43. Phosphatidylethanolamine transport via ABC system (n-C12:0, periplasm) (PE120abcpp)
   ATP [cytosol] + H2O [cytosol] + Phosphatidylethanolamine (didodecanoyl, n-C12:0) [cytosol] -> ADP [cytosol] + H+ [cytosol] + Phosphate [cytosol] + Phosphatidylethanolamine (didodecanoyl, n-C12:0) [periplasm]
   Genes: WP_070072616.1 or WP_070072711.1

44. Phosphatidylethanolamine transport via ABC system (n-C14:0, periplasm) (PE140abcpp)
   ATP [cytosol] + H2O [cytosol] + Phosphatidylethanolamine (ditetradecanoyl, n-C14:0) [cytosol] -> ADP [cytosol] + H+ [cytosol] + Phosphate [cytosol] + Phosphatidylethanolamine (ditetradecanoyl, n-C14:0) [periplasm]
   Genes: WP_070072616.1 or WP_070072711.1

45. Phosphatidylethanolamine transport via ABC system (n-C14:1, periplasm) (PE141abcpp)
   ATP [cytosol] + H2O [cytosol] + Phosphatidylethanolamine (ditetradec-7-enoyl, n-C14:1) [cytosol] -> ADP [cytosol] + H+ [cytosol] + Phosphate [cytosol] + Phosphatidylethanolamine (ditetradec-7-enoyl, n-C14:1) [periplasm]
   Genes: WP_070072616.1 or WP_070072711.1

46. Phosphatidylethanolamine transport via ABC system (n-C16:0, periplasm) (PE160abcpp)
   ATP [cytosol] + H2O [cytosol] + Phosphatidylethanolamine (dihexadecanoyl, n-C16:0) [cytosol] -> ADP [cytosol] + H+ [cytosol] + Phosphate [cytosol] + Phosphatidylethanolamine (dihexadecanoyl, n-C16:0) [periplasm]
   Genes: WP_070072616.1 or WP_070072711.1

47. Phosphatidylethanolamine transport via ABC system (n-C16:1, periplasm) (PE161abcpp)
   ATP [cytosol] + H2O [cytosol] + Phosphatidylethanolamine (dihexadec-9enoyl, n-C16:1) [cytosol] -> ADP [cytosol] + H+ [cytosol] + Phosphate [cytosol] + Phosphatidylethanolamine (dihexadec-9enoyl, n-C16:1) [periplasm]
   Genes: WP_070072616.1 or WP_070072711.1

48. Phosphatidylethanolamine transport via ABC system (n-C18:0, periplasm) (PE180abcpp)
   ATP [cytosol] + H2O [cytosol] + Phosphatidylethanolamine (dioctadecanoyl, n-C18:0) [cytosol] -> ADP [cytosol] + H+ [cytosol] + Phosphate [cytosol] + Phosphatidylethanolamine (dioctadecanoyl, n-C18:0) [periplasm]
   Genes: WP_070072616.1 or WP_070072711.1

49. Phosphatidylethanolamine transport via ABC system (n-C18:1, periplasm) (PE181abcpp)
   ATP [cytosol] + H2O [cytosol] + Phosphatidylethanolamine (dioctadec-11-enoyl, n-C18:1) [cytosol] -> ADP [cytosol] + H+ [cytosol] + Phosphate [cytosol] + Phosphatidylethanolamine (dioctadec-11-enoyl, n-C18:1) [periplasm]
   Genes: WP_070072616.1 or WP_070072711.1

50. Phosphatidylglycerol transport via ABC system (n-C12:0, periplasm) (PG120abcpp)
   ATP [cytosol] + H2O [cytosol] + Phosphatidylglycerol (didodecanoyl, n-C12:0) [cytosol] -> ADP [cytosol] + H+ [cytosol] + Phosphate [cytosol] + Phosphatidylglycerol (didodecanoyl, n-C12:0) [periplasm]
   Genes: WP_070072616.1 or WP_070072711.1

51. Phosphatidylglycerol transport via ABC system (n-C14:0, periplasm) (PG140abcpp)
   ATP [cytosol] + H2O [cytosol] + Phosphatidylglycerol (ditetradecanoyl, n-C14:0) [cytosol] -> ADP [cytosol] + H+ [cytosol] + Phosphate [cytosol] + Phosphatidylglycerol (ditetradecanoyl, n-C14:0) [periplasm]
   Genes: WP_070072616.1 or WP_070072711.1

52. Phosphatidylglycerol transport via ABC system (n-C14:1, periplasm) (PG141abcpp)
   ATP [cytosol] + H2O [cytosol] + Phosphatidylglycerol (ditetradec-7-enoyl, n-C14:1) [cytosol] -> ADP [cytosol] + H+ [cytosol] + Phosphate [cytosol] + Phosphatidylglycerol (ditetradec-7-enoyl, n-C14:1) [periplasm]
   Genes: WP_070072616.1 or WP_070072711.1

53. Phosphatidylglycerol transport via ABC system (n-C16:0, periplasm) (PG160abcpp)
   ATP [cytosol] + H2O [cytosol] + Phosphatidylglycerol (dihexadecanoyl, n-C16:0) [cytosol] -> ADP [cytosol] + H+ [cytosol] + Phosphate [cytosol] + Phosphatidylglycerol (dihexadecanoyl, n-C16:0) [periplasm]
   Genes: WP_070072616.1 or WP_070072711.1

54. Phosphatidylglycerol transport via ABC system (n-C16:1, periplasm) (PG161abcpp)
   ATP [cytosol] + H2O [cytosol] + Phosphatidylglycerol (dihexadec-9-enoyl, n-C16:1) [cytosol] -> ADP [cytosol] + H+ [cytosol] + Phosphate [cytosol] + Phosphatidylglycerol (dihexadec-9-enoyl, n-C16:1) [periplasm]
   Genes: WP_070072616.1 or WP_070072711.1

55. Phosphatidylglycerol transport via ABC system (n-C18:0, periplasm) (PG180abcpp)
   ATP [cytosol] + H2O [cytosol] + Phosphatidylglycerol (dioctadecanoyl, n-C18:0) [cytosol] -> ADP [cytosol] + H+ [cytosol] + Phosphate [cytosol] + Phosphatidylglycerol (dioctadecanoyl, n-C18:0) [periplasm]
   Genes: WP_070072616.1 or WP_070072711.1

56. Phosphatidylglycerol transport via ABC system (n-C18:1, periplasm) (PG181abcpp)
   ATP [cytosol] + H2O [cytosol] + Phosphatidylglycerol (dioctadec-11-enoyl, n-C18:1) [cytosol] -> ADP [cytosol] + H+ [cytosol] + Phosphate [cytosol] + Phosphatidylglycerol (dioctadec-11-enoyl, n-C18:1) [periplasm]
   Genes: WP_070072616.1 or WP_070072711.1

57. Phosphatidylglycerophosphate transport via ABC system (n-C12:0, periplasm) (PGP120abcpp)
   ATP [cytosol] + H2O [cytosol] + Phosphatidylglycerophosphate (didodecanoyl, n-C12:0) [cytosol] -> ADP [cytosol] + H+ [cytosol] + Phosphate [cytosol] + Phosphatidylglycerophosphate (didodecanoyl, n-C12:0) [periplasm]
   Genes: WP_070072616.1 or WP_070072711.1

58. Phosphatidylglycerophosphate transport via ABC system (n-C14:0, periplasm) (PGP140abcpp)
   ATP [cytosol] + H2O [cytosol] + Phosphatidylglycerophosphate (ditetradecanoyl, n-C14:0) [cytosol] -> ADP [cytosol] + H+ [cytosol] + Phosphate [cytosol] + Phosphatidylglycerophosphate (ditetradecanoyl, n-C14:0) [periplasm]
   Genes: WP_070072616.1 or WP_070072711.1

59. Phosphatidylglycerophosphate transport via ABC system (n-C14:1, periplasm) (PGP141abcpp)
   ATP [cytosol] + H2O [cytosol] + Phosphatidylglycerophosphate (ditetradec-7-enoyl, n-C14:1) [cytosol] -> ADP [cytosol] + H+ [cytosol] + Phosphate [cytosol] + Phosphatidylglycerophosphate (ditetradec-7-enoyl, n-C14:1) [periplasm]
   Genes: WP_070072616.1 or WP_070072711.1

60. Phosphatidylglycerophosphate transport via ABC system (n-C16:0, periplasm) (PGP160abcpp)
   ATP [cytosol] + H2O [cytosol] + Phosphatidylglycerophosphate (dihexadecanoyl, n-C16:0) [cytosol] -> ADP [cytosol] + H+ [cytosol] + Phosphate [cytosol] + Phosphatidylglycerophosphate (dihexadecanoyl, n-C16:0) [periplasm]
   Genes: WP_070072616.1 or WP_070072711.1

61. Phosphatidylglycerophosphate transport via ABC system (n-C16:1, periplasm) (PGP161abcpp)
   ATP [cytosol] + H2O [cytosol] + Phosphatidylglycerophosphate (dihexadec-9-enoyl, n-C16:1) [cytosol] -> ADP [cytosol] + H+ [cytosol] + Phosphate [cytosol] + Phosphatidylglycerophosphate (dihexadec-9-enoyl, n-C16:1) [periplasm]
   Genes: WP_070072616.1 or WP_070072711.1

62. Phosphatidylglycerophosphate transport via ABC system (n-C18:0, periplasm) (PGP180abcpp)
   ATP [cytosol] + H2O [cytosol] + Phosphatidylglycerophosphate (dioctadecanoyl, n-C18:0) [cytosol] -> ADP [cytosol] + H+ [cytosol] + Phosphate [cytosol] + Phosphatidylglycerophosphate (dioctadecanoyl, n-C18:0) [periplasm]
   Genes: WP_070072616.1 or WP_070072711.1

63. Phosphatidylglycerophosphate transport via ABC system (n-C18:1, periplasm) (PGP181abcpp)
   ATP [cytosol] + H2O [cytosol] + Phosphatidylglycerophosphate (dioctadec-11-enoyl, n-C18:1) [cytosol] -> ADP [cytosol] + H+ [cytosol] + Phosphate [cytosol] + Phosphatidylglycerophosphate (dioctadec-11-enoyl, n-C18:1) [periplasm]
   Genes: WP_070072616.1 or WP_070072711.1

64. Na+/Propionate symporter (periplasm) (PPAt4pp)
   Sodium [periplasm] + Propionate (n-C3:0) [periplasm] -> Sodium [cytosol] + Propionate (n-C3:0) [cytosol]

65. 3-phenylpropionate transport via proton symport, reversible (periplasm) (PPPNt2rpp)
   H+ [periplasm] + Phenylpropanoate [periplasm] <-> H+ [cytosol] + Phenylpropanoate [cytosol]
   Genes: WP_070072934.1

66. L-Prolinylglycine (Pro-Gly) transport via ABC system (periplasm) (PROGLYabcpp)
   ATP [cytosol] + H2O [cytosol] + L-Prolinylglycine [periplasm] -> ADP [cytosol] + H+ [cytosol] + Phosphate [cytosol] + L-Prolinylglycine [cytosol]

67. Putrescine transport in via proton symport (PTRCt2pp)
   H+ [periplasm] + Putrescine [periplasm] -> H+ [cytosol] + Putrescine [cytosol]
   Genes: WP_070072126.1

68. D-ribose transport via ABC system (periplasm) (RIBabcpp), EC 3.6.3.17
   ATP [cytosol] + H2O [cytosol] + D-Ribose [periplasm] -> ADP [cytosol] + H+ [cytosol] + Phosphate [cytosol] + D-Ribose [cytosol]
   Genes: WP_070071708.1

69. Salmochelin S4 transport via ABC system periplasm (SALCHS4abcpp)
   ATP [cytosol] + H2O [cytosol] + Salmochelin-S4 [cytosol] -> ADP [cytosol] + H+ [cytosol] + Phosphate [cytosol] + Salmochelin-S4 [periplasm]
   Genes: WP_070071377.1

70. UHBZ1t LPAREN pp RPAREN (UHBZ1t_pp)
   H+ [periplasm] + 4-Hydroxybenzoate [periplasm] <-> 4-Hydroxybenzoate [cytosol] + H+ [cytosol]

71. L-xylulose transport in via proton symport (periplasm) (XYLUt2pp)
   H+ [periplasm] + L-Xylulose [periplasm] -> H+ [cytosol] + L-Xylulose [cytosol]

72. L-arginine transport via ABC system (periplasm) (ARGabcpp), EC 3.6.3.21
   ATP [cytosol] + H2O [cytosol] + L-Arginine [periplasm] -> ADP [cytosol] + L-Arginine [cytosol] + H+ [cytosol] + Phosphate [cytosol]
   Genes: WP_070072042.1 and WP_083250639.1

73. L-arginine transport out via proton antiport (cytoplasm to periplasm) (ARGt3pp)
   L-Arginine [cytosol] + H+ [periplasm] -> H+ [cytosol] + L-Arginine [periplasm]
   Genes: WP_070073285.1

74. Cadmium (Cd+2) transport out via proton antiport (periplasm) (CD2t4pp)
   Cadmium [cytosol] + H+ [periplasm] + Potassium [periplasm] -> H+ [cytosol] + Potassium [cytosol] + Cadmium [periplasm]
   Genes: WP_070071467.1 and WP_070071930.1 and WP_070072582.1 and WP_083250753.1

75. Ammonium transport out via K+ antiport (periplasm) (NH4t4pp)
   Potassium [cytosol] + Ammonium [periplasm] -> Ammonium [cytosol] + Potassium [periplasm]
   Genes: WP_070071927.1

76. Cobalt transport out via proton antiporter (periplasm) (COBALTt4pp)
   Co2+ [cytosol] + H+ [periplasm] + Potassium [periplasm] -> H+ [cytosol] + Potassium [cytosol] + Co2+ [periplasm]
   Genes: WP_070071467.1 and WP_070071930.1 and WP_070072582.1 and WP_083250753.1

77. Iron(II) transport out via antiport (periplasm) (FE2t4pp)
   Fe2+ [cytosol] + H+ [periplasm] + Potassium [periplasm] -> H+ [cytosol] + Potassium [cytosol] + Fe2+ [periplasm]
   Genes: WP_070071467.1 and WP_070071930.1 and WP_070072582.1 and WP_083250753.1

78. Iron (II) transport via ABC system (GTP) (periplasm) (FE2Gabcpp)
   GTP [cytosol] + H2O [cytosol] + Fe2+ [periplasm] -> Fe2+ [cytosol] + GDP [cytosol] + H+ [cytosol] + Phosphate [cytosol]
   Genes: WP_070073535.1

79. Nickel transport out via antiport (periplasm) (NI2t4pp)
   Nickel [cytosol] + H+ [periplasm] + Potassium [periplasm] -> H+ [cytosol] + Potassium [cytosol] + Nickel [periplasm]
   Genes: WP_070071467.1 and WP_070071930.1 and WP_070072582.1 and WP_083250753.1

80. Zinc transport out via antiport (periplasm) (ZN2t4pp)
   Zinc [cytosol] + H+ [periplasm] + Potassium [periplasm] -> H+ [cytosol] + Potassium [cytosol] + Zinc [periplasm]
   Genes: WP_070071467.1 and WP_070071930.1 and WP_070072582.1 and WP_083250753.1

81. L-cysteine uptake via ABC system (periplasm) (CYSabcpp), EC 3.6.3.21
   ATP [cytosol] + H2O [cytosol] + L-Cysteine [periplasm] -> ADP [cytosol] + L-Cysteine [cytosol] + H+ [cytosol] + Phosphate [cytosol]

82. L-cysteine export via facilitated transport (CYStpp)
   L-Cysteine [cytosol] -> L-Cysteine [periplasm]
   Genes: WP_070071851.1 or WP_070073844.1

83. Indole transport via proton symport, irreversible (periplasm) (INDOLEt2pp)
   H+ [cytosol] + Indole [cytosol] -> H+ [periplasm] + Indole [periplasm]
   Genes: WP_070072692.1 or (WP_070071696.1 and WP_070072692.1) or (WP_070071696.1 and WP_070072692.1 and WP_070073766.1)

84. Indole transport via proton symport, reversible (periplasm) (INDOLEt2rpp)
   H+ [periplasm] + Indole [periplasm] <-> H+ [cytosol] + Indole [cytosol]

85. L-lysine transport via ABC system (periplasm) (LYSabcpp), EC 3.6.3.21
   ATP [cytosol] + H2O [cytosol] + L-Lysine [periplasm] -> ADP [cytosol] + H+ [cytosol] + L-Lysine [cytosol] + Phosphate [cytosol]
   Genes: WP_070072042.1 and WP_083250639.1

86. L-lysine transport out via proton antiport (cytoplasm to periplasm) (LYSt3pp)
   L-Lysine [cytosol] + H+ [periplasm] -> H+ [cytosol] + L-Lysine [periplasm]
   Genes: WP_070072104.1 or WP_070073285.1

Genes: WP_070071332.1, WP_070072042.1, WP_083250639.1, WP_070073285.1, WP_070071534.1, WP_070072391.1, WP_083250895.1, WP_070071467.1, WP_070071930.1, WP_070072582.1, WP_083250753.1, WP_070071851.1, WP_070073844.1, WP_070073535.1, WP_070071377.1, WP_070072101.1, WP_070073784.1, WP_070072692.1, WP_070071696.1, WP_070073766.1, WP_070072616.1, WP_070072711.1, WP_070072104.1, WP_070073778.1, WP_070073858.1, WP_083250505.1, WP_070071927.1, WP_070072934.1, WP_070072126.1, WP_070071708.1